Carbohydrate-active enzymes of one genome, by CAZy family (locus or protein name [GenBank protein]).
Glycoside Hydrolases (GH) in 53 proteins; GlycosylTransferases (GT) in 44 proteins; Carbohydrate Esterases (CE) in 3 proteins; Carbohydrate-Binding Modules (CBM) in 12 proteins

GH1 (2): AW49_04125 [AMY77610.1]; AW49_00530 [AMY76940.1]
GH3 (2): AW49_13765 [AMY79411.1]; AW49_08170 [AMY78377.1]
GH4 (2): AW49_12905 [AMY79254.1]; AW49_21630 [AMY80873.1]
GH8 (1): AW49_01340 [AMY81303.1]
GH13 (4): AW49_20900 [AMY80735.1]; AW49_09275 [AMY78586.1]; AW49_01105 (MalS) [AMY77053.1]; AW49_11680 [AMY79026.1]
GH18+CBM5 (1): AW49_20045 [AMY80578.1]
GH19 (3): AW49_18360 [AMY80263.1]; AW49_13495 [AMY79364.1]; AW49_10060 (fragment) [AMY78731.1]
GH19+CBM73 (1): AW49_18945 [AMY80366.1]
GH23 (8): AW49_22320 [AMY81007.1]; AW49_20225 [AMY80614.1]; AW49_03815 (MltC) [AMY77552.1]; AW49_05015 [AMY77783.1]; AW49_06205 [AMY78002.1]; AW49_09985 [AMY78717.1]; AW49_18275 [AMY80246.1]; AW49_10440 (EmtA) [AMY78797.1]
GH23+CBM50+CBM50 (1): AW49_18810 (MltD) [AMY80346.1]
GH24 (4): AW49_09875 [AMY78695.1]; AW49_16890 [AMY81416.1]; AW49_01400 (fragment) [AMY77103.1]; AW49_05745 [AMY77918.1]
GH31 (3): AW49_19925 [AMY80555.1]; AW49_00685 [AMY76970.1]; AW49_23290 [AMY81183.1]
GH33 (1): AW49_13235 [AMY79317.1]
GH37 (2): AW49_01410 (TreF) [AMY77105.1]; AW49_10455 (TreA) [AMY78800.1]
GH43 (1): AW49_19375 [AMY80449.1]
GH73 (2): AW49_13905 (FlgJ) [AMY79438.1]; AW49_01115 [AMY81302.1]
GH77 (1): AW49_01820 (MalQ) [AMY77183.1]
GH102 (1): AW49_04450 (MltA) [AMY77671.1]
GH103 (1): AW49_05250 [AMY77827.1]
GH104 (1): AW49_22075 [AMY80961.1]
GH105 (1): AW49_09525 [AMY78632.1]
GH108 (1): AW49_20055 [AMY80580.1]
GH127 (1): AW49_01030 [AMY77038.1]
GHnc (3): AW49_00390 [AMY76913.1]; AW49_24390 [AMY81537.1]; AW49_13815 [AMY79420.1]
GT1 (1): AW49_05555 [AMY77881.1]
GT2 (9): AW49_15960 [AMY79815.1]; AW49_22385 [AMY81020.1]; AW49_07565 [AMY78262.1]; AW49_08440 [AMY78430.1]; AW49_15980 [AMY79819.1]; AW49_14060 [AMY79468.1]; AW49_08460 [AMY78434.1]; AW49_08565 [AMY78454.1]; AW49_00890 [AMY77010.1]
GT4 (8): AW49_08560 [AMY78453.1]; AW49_00830 [AMY76998.1]; AW49_00855 [AMY77003.1]; AW49_08450 [AMY78432.1]; AW49_08515 [AMY78445.1]; AW49_08485 [AMY78439.1]; AW49_00815 [AMY76995.1]; AW49_15975 [AMY79818.1]
GT5 (1): AW49_01745 (GlgA) [AMY77169.1]
GT8 (3): AW49_00835 [AMY76999.1]; AW49_00825 [AMY76997.1]; AW49_00840 [AMY77000.1]
GT9 (3): AW49_00810 [AMY76994.1]; AW49_00865 [AMY77005.1]; AW49_00870 [AMY77006.1]
GT19 (1): AW49_18965 (LpxB) [AMY80370.1]
GT20 (1): AW49_09440 [AMY78615.1]
GT26 (1): AW49_23700 [AMY81252.1]
GT28 (1): AW49_19480 (MurG) [AMY80470.1]
GT30 (1): AW49_00805 [AMY76993.1]
GT35 (2): AW49_01750 [AMY77170.1]; AW49_01815 [AMY77182.1]
GT51 (4): AW49_02760 (MtgA) [AMY77359.1]; AW49_01920 (MrcA) [AMY77202.1]; AW49_19160 (MrcB) [AMY80409.1]; AW49_06385 [AMY78037.1]
GT56 (1): AW49_23710 [AMY81254.1]
GT73 (1): AW49_00850 [AMY77002.1]
GT83 (1): AW49_07550 (ArnT) [AMY78259.1]
GT119 (2): AW49_19485 [AMY80471.1]; AW49_16395 [AMY79890.1]
GT120 (1): AW49_23705 [AMY81253.1]
GT121 (1): AW49_00860 [AMY77004.1]
GTnc (1): AW49_15955 [AMY79814.1]
CE8 (1): AW49_15640 [AMY79763.1]
CE9 (1): AW49_16170 (NagA) [AMY79855.1]
CE11 (1): AW49_19450 (LpxC) [AMY80464.1]
CBM34+GH13 (1): AW49_17810 [AMY80159.1]
CBM48+GH13 (4): AW49_11685 [AMY79027.1]; AW49_01730 [AMY77166.1]; AW49_11675 [AMY79025.1]; AW49_01735 [AMY77167.1]
CBM50 (4): AW49_09630 [AMY78652.1]; AW49_04195 [AMY81329.1]; AW49_04765 (NlpD) [AMY77733.1]; AW49_05440 [AMY77859.1]

Together, these records describe Salmonella enterica subsp. enterica serovar Anatum str. USDA-ARS-USMARC-1727.